Pathway: Starch and sucrose metabolism - Haloferax denitrificans MBLA0123
KEGG pathway hdr00500
Organism: Haloferax denitrificans MBLA0123
The steps and any description are KEGG's general ones. This genome's genes are matched to them by orthology.
Only part of this genome's gene assignments is listed here.
Class: Metabolism > Carbohydrate metabolism

[Reactions]
* Starch => D-Glucose 1-phosphate. Starch + Orthophosphate <=> Amylose + D-Glucose 1-phosphate (R02111, EC 2.4.1.1). Catalysed by 4-alpha-glucanotransferase: malQ (ACOZ39_07580).
* Maltose => D-Glucose + Amylose. Amylose + n D-Glucose <=> n Maltose (R05196, EC 2.4.1.25). Catalysed by 4-alpha-glucanotransferase: malQ.
